Protein biosynthesis > ribosome biogenesis > large ribosomal subunit (LSU) > LSU processome > pre-60S ribosomal subunit nuclear export > ATP-dependent export factor (MDN1)
Physcomitrium patens, MapMan bin assignment (MapMan store resource 542)

Identifier: 17.1.2.2.2.4
Parent bin: Protein biosynthesis > ribosome biogenesis > large ribosomal subunit (LSU) > LSU processome > pre-60S ribosomal subunit nuclear export

Genes assigned to this bin (1):
- pp3c8_22130v3.1
